Protein biosynthesis > translation initiation > Pre-Initiation Complex (PIC) module > eIF3 mRNA-to-PIC binding complex > component eIF3c
Citrus clementina, MapMan bin assignment (PLAZA 5.0)

Identifier: 17.4.1.3.3
Parent bin: Protein biosynthesis > translation initiation > Pre-Initiation Complex (PIC) module > eIF3 mRNA-to-PIC binding complex

Genes assigned to this bin (1):
- LOC18039170 (eukaryotic translation initiation factor 3 subunit C)
